# Phenylalanine, tyrosine and tryptophan biosynthesis - Asticcacaulis sp. ZE23SCel15
KEGG pathway asti00400
Organism: Asticcacaulis sp. ZE23SCel15 (Prokaryotes > Bacteria > Alphaproteobacteria > Asticcacaulis)
Projected from a reference pathway through KEGG orthologs, so not all of it need apply to this organism.
Class: Metabolism > Amino acid metabolism

Shikimate pathway, phosphoenolpyruvate + erythrose-4P => chorismate (module M00022, complete in this genome)
1) Phosphoenolpyruvate + D-Erythrose 4-phosphate => 2-Dehydro-3-deoxy-D-arabino-heptonate 7-phosphate. Phosphoenolpyruvate + D-Erythrose 4-phosphate + H2O <=> 2-Dehydro-3-deoxy-D-arabino-heptonate 7-phosphate + Orthophosphate (R01826, EC 2.5.1.54). Catalysed by 3-deoxy-7-phosphoheptulonate synthase: Q1W73_14765.
2) 2-Dehydro-3-deoxy-D-arabino-heptonate 7-phosphate => 3-Dehydroquinate. 2-Dehydro-3-deoxy-D-arabino-heptonate 7-phosphate <=> 3-Dehydroquinate + Orthophosphate (R03083, EC 4.2.3.4). Catalysed by 3-dehydroquinate synthase: aroB (Q1W73_10900).
3) 3-Dehydroquinate <=> 3-Dehydroshikimate. 3-Dehydroquinate <=> 3-Dehydroshikimate + H2O (R03084, EC 4.2.1.10). Catalysed by 3-dehydroquinate dehydratase II: aroQ (Q1W73_11950).
4) 3-Dehydroshikimate <=> Shikimate. Shikimate + NADP+ <=> 3-Dehydroshikimate + NADPH + H+ (R02413, EC 1.1.1.25). Catalysed by shikimate dehydrogenase: Q1W73_04780.
5) Shikimate => Shikimate 3-phosphate. ATP + Shikimate <=> ADP + Shikimate 3-phosphate (R02412, EC 2.7.1.71). Catalysed by shikimate kinase: Q1W73_10905.
6) Shikimate 3-phosphate <=> 5-O-(1-Carboxyvinyl)-3-phosphoshikimate. Phosphoenolpyruvate + Shikimate 3-phosphate <=> Orthophosphate + 5-O-(1-Carboxyvinyl)-3-phosphoshikimate (R03460, EC 2.5.1.19). Catalysed by 3-phosphoshikimate 1-carboxyvinyltransferase: aroA (Q1W73_05400).
7) 5-O-(1-Carboxyvinyl)-3-phosphoshikimate => Chorismate. 5-O-(1-Carboxyvinyl)-3-phosphoshikimate <=> Chorismate + Orthophosphate (R01714, EC 4.2.3.5). Catalysed by chorismate synthase: aroC (Q1W73_12640).

Tryptophan biosynthesis, chorismate => tryptophan (module M00023, complete in this genome)
1) Chorismate => Anthranilate. Chorismate + Ammonia <=> Anthranilate + Pyruvate + H2O (R00985, EC 4.1.3.27). Catalysed by anthranilate synthase component I: trpE (Q1W73_12920); anthranilate synthase component II: Q1W73_12910. Alternatively: Chorismate + L-Glutamine <=> Anthranilate + Pyruvate + L-Glutamate (R00986, EC 4.1.3.27). Catalysed by anthranilate synthase component I: trpE; anthranilate synthase component II: Q1W73_12910.
2) Anthranilate <=> N-(5-Phospho-D-ribosyl)anthranilate. N-(5-Phospho-D-ribosyl)anthranilate + Diphosphate <=> Anthranilate + 5-Phospho-alpha-D-ribose 1-diphosphate (R01073, EC 2.4.2.18). Catalysed by anthranilate phosphoribosyltransferase: trpD (Q1W73_12905).
3) N-(5-Phospho-D-ribosyl)anthranilate <=> 1-(2-Carboxyphenylamino)-1-deoxy-D-ribulose 5-phosphate (R03509, EC 5.3.1.24). Catalysed by phosphoribosylanthranilate isomerase: Q1W73_04330.
4) 1-(2-Carboxyphenylamino)-1-deoxy-D-ribulose 5-phosphate <=> Indoleglycerol phosphate. 1-(2-Carboxyphenylamino)-1-deoxy-D-ribulose 5-phosphate <=> Indoleglycerol phosphate + CO2 + H2O (R03508, EC 4.1.1.48). Catalysed by indole-3-glycerol phosphate synthase: trpC (Q1W73_12900).
5) Indoleglycerol phosphate <=> L-Tryptophan. L-Serine + Indoleglycerol phosphate <=> L-Tryptophan + D-Glyceraldehyde 3-phosphate + H2O (R02722, EC 4.2.1.20). Catalysed by tryptophan synthase alpha chain: trpA (Q1W73_04340); tryptophan synthase beta chain: trpB (Q1W73_04335).

Phenylalanine biosynthesis, chorismate => phenylpyruvate => phenylalanine (module M00024, partly present)
1) Chorismate <=> Prephenate. Reaction R01715. No gene is listed for this step.
2) Prephenate => Phenylpyruvate. Prephenate <=> Phenylpyruvate + H2O + CO2 (R01373, EC 4.2.1.51). Catalysed by prephenate dehydratase: Q1W73_02620.
3) Phenylpyruvate <=> L-Phenylalanine. L-Phenylalanine + 2-Oxoglutarate <=> Phenylpyruvate + L-Glutamate (R00694, EC 2.6.1.1, 2.6.1.57, 2.6.1.9). Catalysed by aspartate aminotransferase: Q1W73_09610; histidinol-phosphate aminotransferase: Q1W73_07070, hisC (Q1W73_07675); aromatic-amino-acid transaminase: Q1W73_14905.

Further reactions
* 3-(4-Hydroxyphenyl)pyruvate <=> L-Tyrosine. L-Tyrosine + 2-Oxoglutarate <=> 3-(4-Hydroxyphenyl)pyruvate + L-Glutamate (R00734, EC 2.6.1.1, 2.6.1.57, 2.6.1.9). Catalysed by aspartate aminotransferase: Q1W73_09610; histidinol-phosphate aminotransferase: Q1W73_07070, hisC; aromatic-amino-acid transaminase: Q1W73_14905.
* Prephenate => L-Arogenate. Oxaloacetate + L-Arogenate <=> L-Aspartate + Prephenate (R01731, EC 2.6.1.57). Catalysed by aromatic-amino-acid transaminase: Q1W73_14905.
* L-Arogenate => L-Phenylalanine. L-Arogenate <=> L-Phenylalanine + H2O + CO2 (R00691, EC 4.2.1.51). Catalysed by prephenate dehydratase: Q1W73_02620.
* Indoleglycerol phosphate <=> Indole. Indoleglycerol phosphate <=> Indole + D-Glyceraldehyde 3-phosphate (R02340, EC 4.2.1.20). Catalysed by tryptophan synthase alpha chain: trpA; tryptophan synthase beta chain: trpB.
* Indole => L-Tryptophan. L-Serine + Indole <=> L-Tryptophan + H2O (R00674, EC 4.2.1.20). Catalysed by tryptophan synthase alpha chain: trpA; tryptophan synthase beta chain: trpB.
* L-Phenylalanine => L-Tyrosine. Tetrahydrobiopterin + L-Phenylalanine + Oxygen <=> Dihydrobiopterin + L-Tyrosine + H2O (R01795, EC 1.14.16.1). Catalysed by phenylalanine-4-hydroxylase: phhA (Q1W73_04925).

Modules complete in this genome
* Shikimate pathway, phosphoenolpyruvate + erythrose-4P => chorismate (M00022)
* Tryptophan biosynthesis, chorismate => tryptophan (M00023)
